Tricarboxylic acid cycle in Laticauda laticaudata

Class: Carbohydrate metabolism. Proteins placed by automatic annotation (unreviewed entries).

Sub-pathway: isocitrate from oxaloacetate
Step 1 of 2: citrate synthase (unknown stereospecificity) (EC 2.3.3.16); citrate (Si)-synthase (EC 2.3.3.1). Genes: CS (A0A8C5RW37)
  oxaloacetate + acetyl-CoA + H2O = citrate + CoA + H(+) [RHEA:16845]
Step 2 of 2: aconitate hydratase (EC 4.2.1.3). Genes: ACO2 (A0A8C5WV33)
  citrate = D-threo-isocitrate [RHEA:10336]

Sub-pathway: succinate from succinyl-CoA (ligase route)
Step 1 of 1: succinate--CoA ligase (ADP-forming) (EC 6.2.1.5). Genes: SUCLA2 (A0A8C5RYE0)
  succinate + ATP + CoA = succinyl-CoA + ADP + phosphate [RHEA:17661]
Step 1 of 1: succinate--CoA ligase (ADP-forming) (EC 6.2.1.5); succinate--CoA ligase (GDP-forming) (EC 6.2.1.4). Genes: SUCLG1 (A0A8C5SSI5)
  succinate + ATP + CoA = succinyl-CoA + ADP + phosphate [RHEA:17661]
  GTP + succinate + CoA = succinyl-CoA + GDP + phosphate [RHEA:22120]

Sub-pathway: fumarate from succinate (eukaryal route)
Step 1 of 1: succinate dehydrogenase (EC 1.3.5.1). Genes: SDHB (A0A8C5RY82)
  a quinone + succinate = fumarate + a quinol [RHEA:40523]
  (R)-malate + a quinone = enol-oxaloacetate + a quinol [RHEA:79827]
  (S)-malate + a quinone = enol-oxaloacetate + a quinol [RHEA:79831]
Step 1 of 1: succinate dehydrogenase (EC 1.3.5.1). Genes: SDHA (A0A8C5RSB9)
  (R)-malate + a quinone = enol-oxaloacetate + a quinol [RHEA:79827]
  (S)-malate + a quinone = enol-oxaloacetate + a quinol [RHEA:79831]
  a ubiquinone + succinate = a ubiquinol + fumarate [RHEA:13713]

Sub-pathway: (S)-malate from fumarate
Step 1 of 1: fumarate hydratase (EC 4.2.1.2). Genes: FH (A0A8C5STK5)
  (S)-malate = fumarate + H2O [RHEA:12460]
